CTP biosynthesis via de novo pathway in Zoogloea ramigera

Class: Pyrimidine metabolism. Proteins placed by automatic annotation (unreviewed entries).

Sub-pathway: UDP from UMP (UMPK route)
Step 1 of 1: UMP kinase (EC 2.7.4.22). Genes: pyrH (ZRA01_02600, A0A4Y4CT41)
  UMP + ATP = UDP + ADP [RHEA:24400]

Sub-pathway: CTP from UDP
Step 2 of 2: CTP synthase (glutamine hydrolyzing) (EC 6.3.4.2). Genes: pyrG (ZRA01_01520, A0A4Y4CQF9)
  UTP + L-glutamine + ATP + H2O = CTP + L-glutamate + ADP + phosphate + 2 H(+) [RHEA:26426]
  UTP + NH4(+) + ATP = CTP + ADP + phosphate + 2 H(+) [RHEA:16597]
  L-glutamine + H2O = L-glutamate + NH4(+) [RHEA:15889]
